# Cellular respiration > oxidative phosphorylation > cytochrome c oxidase complex > accessory assembly components > component COX16

Organism: Vaccinium macrocarpon
Source: MapMan bin assignment (PLAZA 5.0)

Genes assigned to this bin (2):
- vmacro07063
- vmacro07064

Identifier: 2.4.5.2.4
Parent bin: Cellular respiration > oxidative phosphorylation > cytochrome c oxidase complex > accessory assembly components
